Organism: Rattus norvegicus (translated from human by orthology)
Modification: phosphorylation
Evidence: text mining, prediction, high-throughput screens or automatic expansion of pathway diagrams; not curated as such by hand; the effect may be indirect

Proteins and sites reported downstream:
Egfr: Tyr1068 [REACH; PMID 32904620]; Tyr1091 [REACH; PMID 22239438]; Tyr1109 [REACH; PMID 22239438]; Tyr1196 [RLIMS-P; PMID 23027125]
Erbb2: Tyr1114 [REACH; PMID 25102001]
Esr1: Ser123 [REACH; PMID 29114012]
Met: Tyr1235 [NCI-PID; PMID 11741535, 17635922]; Tyr1236 [NCI-PID; PMID 11741535, 17635922]
Src: Tyr419 [REACH; PMID 19489726]

Upstream protein: Cbl